MapMan bin: Chromatin organisation > DNA methylation > RNA-directed DNA methylation (RdDM) pathway > downstream SUVH-DNAJ methylation reader complex
Species: Lonicera japonica
Database: MapMan bin assignment (PLAZA 5.0)
Identifier: 12.5.1.16
Parent bin: Chromatin organisation > DNA methylation > RNA-directed DNA methylation (RdDM) pathway
Child terms with annotated genes: Chromatin organisation > DNA methylation > RNA-directed DNA methylation (RdDM) pathway > downstream SUVH-DNAJ methylation reader complex > chaperone component DNAJ1/2 (5)

Chromatin organisation > DNA methylation > RNA-directed DNA methylation (RdDM) pathway > downstream SUVH-DNAJ methylation reader complex > chaperone component DNAJ1/2 (5):
Lj4C89T1 Lj4P718T20 Lj4P736T31 Lj5C231T2 Lj9C348T9
